Histidine metabolism in Streptomyces virginiae NRRL ISP 5094
Subsystem of EMBL GEMs Streptomyces virginiae NRRL ISP 5094, a genome-scale metabolic model of Streptomyces virginiae NRRL ISP 5094. It holds 16 reactions and 18 genes.
The model file names no subsystems; reactions are grouped by the subsystem or pathway that their identifiers have in BiGG, VMH, KEGG or MetaCyc, so a group may be only a fragment of its pathway.

reaction | equation | compartment | EC | gene rule | PMID
Allantoate amidinohydrolase  reversible | Allantoate + H2O <=> (-)-Ureidoglycolate + Urea | cytosol | 3.5.3.4 | WP_030822404.1 or WP_030898221.1 | -
Phosphoribosylpyrophosphate synthetase | ATP + Alpha-D-Ribose 5-phosphate <=> AMP + H+ + 5-Phospho-alpha-D-ribose 1-diphosphate | cytosol | 2.7.6.1 | JOF58_RS16810 [WP_030027111_1] | -
ATP phosphoribosyltransferase | ATP + 5-Phospho-alpha-D-ribose 1-diphosphate => Diphosphate + 1-(5-Phosphoribosyl)-ATP | cytosol | 2.4.2.17 | hisG [WP_030665427_1] | -
Phosphoribosyl-ATP pyrophosphatase | H2O + 1-(5-Phosphoribosyl)-ATP => H+ + Diphosphate + 1-(5-Phosphoribosyl)-AMP | cytosol | 3.6.1.31 | WP_030830436.1 | -
Phosphoribosyl-AMP cyclohydrolase | H2O + 1-(5-Phosphoribosyl)-AMP => 1-(5-Phosphoribosyl)-5-[(5-phosphoribosylamino)methylideneamino]imidazole-4-carboxamide | cytosol | 3.5.4.19 | WP_030824597.1 | -
1-(5-phosphoribosyl)-5-[(5-phosphoribosylamino)methylideneamino)imidazole-4-carboxamide isomerase | 1-(5-Phosphoribosyl)-5-[(5-phosphoribosylamino)methylideneamino]imidazole-4-carboxamide <=> 5-[(5-phospho-1-deoxyribulos-1-ylamino)methylideneamino]-1-(5-phosphoribosyl)imidazole-4-carboxamide | cytosol | 5.3.1.16 | priA [WP_030665598_1] | -
Imidazole-glycerol-3-phosphate synthase | L-Glutamine + 5-[(5-phospho-1-deoxyribulos-1-ylamino)methylideneamino]-1-(5-phosphoribosyl)imidazole-4-carboxamide => 5-Amino-1-(5-Phospho-D-ribosyl)imidazole-4-carboxamide + D-erythro-1-(Imidazol-4-yl)glycerol 3-phosphate + L-Glutamate + H+ | cytosol | 4.1.3.- | WP_030824590.1 | -
Imidazoleglycerol-phosphate dehydratase | D-erythro-1-(Imidazol-4-yl)glycerol 3-phosphate => H2O + 3-(Imidazol-4-yl)-2-oxopropyl phosphate | cytosol | 4.2.1.19 | hisB [WP_030665603_1] | -
Histidinol-phosphate transaminase | L-Glutamate + 3-(Imidazol-4-yl)-2-oxopropyl phosphate => 2-Oxoglutarate + L-Histidinol phosphate | cytosol | 2.6.1.9 | WP_030824582.1 or WP_030830774.1 or WP_078905993.1 | -
Histidinol-phosphatase | H2O + L-Histidinol phosphate => L-Histidinol + Phosphate | cytosol | 3.1.3.15 | WP_030902566.1 | -
Histidinol dehydrogenase | H2O + L-Histidinol + 2 NAD+ => 3 H+ + L-Histidine + 2 NADH | cytosol | 1.1.1.23 | WP_030824580.1 | -
Histidase r | L-Histidine => Ammonium + Urocanate | cytosol | 4.3.1.3 | WP_030822968.1 | -
Urocanase | H2O + Urocanate => 4-Imidazolone-5-propanoate | cytosol | 4.2.1.49 | WP_030827653.1 | -
Imidazolonepropionase | H2O + 4-Imidazolone-5-propanoate => H+ + N-Formimidoyl-L-glutamate | cytosol | 3.5.2.7 | WP_030827661.1 | -
FORGLUIH | 2 H+ + H2O + N-Formimidoyl-L-glutamate => Ammonia + N-Formyl-L-glutamate | cytosol | 3.5.3.13 | WP_030898218.1 | -
N-Formyl-L-glutamate amidohydrolase | H2O + N-Formyl-L-glutamate => Formate + L-Glutamate + 2 H+ | cytosol | 3.5.1.68 | - | -

Genes: WP_030822404.1, WP_030898221.1, hisG, WP_030898218.1, WP_030822968.1, WP_030824580.1, WP_030902566.1, WP_030824582.1, WP_030830774.1, WP_078905993.1, WP_030824590.1, hisB, WP_030827661.1, WP_030824597.1, WP_030830436.1, priA, JOF58_RS16810, WP_030827653.1